Central Metabolism in Chitinophaga arvensicola DSM 3695
Subsystem of EMBL GEMs Chitinophaga arvensicola DSM 3695, a genome-scale metabolic model of Chitinophaga arvensicola DSM 3695. It holds 5 reactions and 12 genes.
The model file names no subsystems; reactions are grouped by the subsystem or pathway that their identifiers have in BiGG, VMH, KEGG or MetaCyc, so a group may be only a fragment of its pathway.

- Flavin adenine dinucleotide oxidized + Glycerol 3-phosphate => Dihydroxyacetone phosphate + Flavin adenine dinucleotide reduced in the cytosol. Glycerol-3-phosphate dehydrogenase (FAD) (EC 1.1.99.5), encoded by WP_089893426.1.
- Butanoyl-CoA <=> Isobutyryl-CoA in the cytosol. Isobutyryl-CoA mutase (EC 5.4.99.13), encoded by WP_089891906.1 and WP_089900916.1.
- Myo-Inositol + Nicotinamide adenine dinucleotide => H+ + Nicotinamide adenine dinucleotide - reduced + 2-Inosose in the cytosol. Inositol 2-dehydrogenase (EC 1.1.1.18), encoded by WP_089890332.1 or WP_089892400.1 or WP_089897427.1 or WP_089898381.1.
- Acetoacetate + Succinyl-CoA => Acetoacetyl-CoA + Succinate in the cytosol. 3-oxoacid CoA-transferase (Succinyl-CoA: acetoacetate) (EC 2.8.3.5), encoded by WP_089892981.1 or (WP_089892978.1 and WP_089892981.1).
- Menaquinone 8 [cytosol] + Succinate [cytosol] + 2 H+ [periplasm] => Fumarate [cytosol] + 2 H+ [cytosol] + Menaquinol 8 [cytosol]. Fumarate reductase / succinate dehydrogenase (irreversible) (periplasmic, membrane potential dissipating), encoded by WP_089902305.1 and WP_089902312.1 and WP_089902315.1.